Glycine cleavage in Coprothermobacter proteolyticus DSM 5265

Genome GCF_000020945.1 (Other_Bacteria); 5 of 5 orthologous groups present.

- GcvP1, Glycine cleavage system protein P (pyridoxal-binding), N-terminal domain (COG0403; EC 1.4.4.2): COPRO5265_RS05060 (WP_012543755.1, 435 aa)
- GcvP2, Glycine cleavage system protein P (pyridoxal-binding), C-terminal domain (COG1003; EC 1.4.4.2): COPRO5265_RS05055 (WP_083760229.1, 490 aa)
- GcvT, Glycine cleavage system protein T (aminomethyltransferase) (COG0404; EC 2.1.2.10): COPRO5265_RS05065 (WP_012543808.1, 361 aa)
- GcvH, Glycine cleavage system protein H (lipoate-binding) (COG0509): COPRO5265_RS03915 (WP_012544449.1, 127 aa)
- Lpd, Dihydrolipoyl dehydrogenase (COG1249; EC 1.8.1.4): COPRO5265_RS05625 (WP_012544259.1, 454 aa)
